Vesicle trafficking > retrograde trafficking > Coat protein I (COPI) coatomer machinery > coat protein recruiting
Cucumis sativus, MapMan bin assignment (MapMan store resource 536)

Identifier: 22.2.1.2
Parent bin: Vesicle trafficking > retrograde trafficking > Coat protein I (COPI) coatomer machinery
Child terms with annotated genes: Vesicle trafficking > retrograde trafficking > Coat protein I (COPI) coatomer machinery > coat protein recruiting > ARF-GTPase activities (10); Vesicle trafficking > retrograde trafficking > Coat protein I (COPI) coatomer machinery > coat protein recruiting > ARF-GTPase guanyl-nucleotide exchange (6); Vesicle trafficking > retrograde trafficking > Coat protein I (COPI) coatomer machinery > coat protein recruiting > ARF-GTPase activation (10)

Vesicle trafficking > retrograde trafficking > Coat protein I (COPI) coatomer machinery > coat protein recruiting > ARF-GTPase activities (10):
csav3_3g042580, csav3_6g043530, csav3_5g005360, csav3_7g030260, csav3_3g012770, csav3_2g008090, csav3_5g031510, csav3_5g027290, csav3_3g042540, csav3_2g024640

Vesicle trafficking > retrograde trafficking > Coat protein I (COPI) coatomer machinery > coat protein recruiting > ARF-GTPase guanyl-nucleotide exchange (6):
- csav3_3g010020
- csav3_5g008330
- csav3_3g031710
- csav3_3g009610
- csav3_2g002330
- csav3_7g002160

Vesicle trafficking > retrograde trafficking > Coat protein I (COPI) coatomer machinery > coat protein recruiting > ARF-GTPase activation (10):
csav3_3g049140 csav3_1g007430 csav3_3g039660 csav3_5g015210 csav3_3g044370 csav3_3g035010 csav3_3g001690 csav3_1g037330 csav3_6g052350 csav3_4g002260
